A KEGG organism pathway
Organism: Primulina tabacum (Eukaryotes > Plants > Eudicots > African violet family)
The steps and any description are KEGG's general ones. This genome's genes are matched to them by orthology.
Only part of this genome's gene assignments is listed here.

Reactions:
  Ubiquinone + NADH + H+ => Ubiquinol + NAD+. Ubiquinone + NADH + H+ + 4 H+ <=> Ubiquinol + NAD+ + 4 H+ (R11945, EC 7.1.1.2). Catalysed by NADH dehydrogenase (ubiquinone) Fe-S protein 1: 142529385; NADH dehydrogenase (ubiquinone) Fe-S protein 8: 142553999; NADH dehydrogenase (ubiquinone) flavoprotein 1: 142542130, 142556357; NADH dehydrogenase (ubiquinone) flavoprotein 2: 142553891; NAD(P)H-quinone oxidoreductase subunit 1: ndhA (77637909); NAD(P)H-quinone oxidoreductase subunit 3: ndhC (77637842); NAD(P)H-quinone oxidoreductase subunit 4: 142535664, ndhD (77637904); NAD(P)H-quinone oxidoreductase subunit 4L: ndhE (77637906); NAD(P)H-quinone oxidoreductase subunit 5: ndhF (77637900); NAD(P)H-quinone oxidoreductase subunit 6: ndhG (77637907); NAD(P)H-quinone oxidoreductase subunit H: 142549256, ndhH (77637910); NAD(P)H-quinone oxidoreductase subunit K: ndhK (77637841).

Other genes on the map:
  142529288: cytochrome c1-2, heme protein, mitochondrial-like [K00413]
  atpI (77637813): F-type H+-transporting ATPase subunit a [K02108]
  142524744: F-type H+-transporting ATPase subunit b [K02109]
  atpF (77637811): F-type H+-transporting ATPase subunit b [K02109]
  atpH (77637812): F-type H+-transporting ATPase subunit c [K02110]
  atpA (77637810): F-type H+/Na+-transporting ATPase subunit alpha [K02111; EC 7.1.2.2, 7.2.2.1]
  atpB (77637846): F-type H+/Na+-transporting ATPase subunit beta [K02112; EC 7.1.2.2, 7.2.2.1]
  atpE (77637845): F-type H+-transporting ATPase subunit epsilon [K02114]
  142548144: F-type H+-transporting ATPase subunit c [K02128]
  142531609: F-type H+-transporting ATPase subunit epsilon [K02135]
  142520740: F-type H+-transporting ATPase subunit gamma [K02136]
  142505403: uncharacterized protein LOC142505403 [K02140]
  142537026: V-type H+-transporting ATPase subunit H [K02144]
  142553691: V-type proton ATPase catalytic subunit A [K02145; EC 7.1.2.2]
  142505220: V-type proton ATPase subunit B2-like [K02147]
  142530774: V-type proton ATPase subunit B2-like [K02147]
  142539817: V-type proton ATPase subunit B2-like [K02147]
  142547106: V-type proton ATPase subunit B2 isoform X1 [K02147]
  142530603: LOW QUALITY PROTEIN: V-type proton ATPase subunit D-like [K02149]
  142505118: V-type proton ATPase subunit a3-like [K02154]
  142525285: V-type proton ATPase subunit a1-like [K02154]
  142528745: V-type proton ATPase subunit a1-like isoform X1 [K02154]
  142547068: V-type proton ATPase subunit a3-like isoform X1 [K02154]
  142531425: V-type proton ATPase 16 kDa proteolipid subunit [K02155]
  142545949: V-type proton ATPase 16 kDa proteolipid subunit-like [K02155]
  142546861: heme o synthase [K02257; EC 2.5.1.141]
  142546549: cytochrome c oxidase assembly protein subunit 11 [K02258]
  142527838: cytochrome c oxidase assembly protein subunit 17 [K02260]
  142546162: putative cytochrome c oxidase subunit 6b-like [K02267]
  142551484: uncharacterized protein LOC142551484 [K02267]
  142549294: V-type proton ATPase subunit c''2 [K03661]
  142532879: NADH dehydrogenase (ubiquinone) Fe-S protein 6 [K03939]
  142530096: NADH dehydrogenase (ubiquinone) 1 alpha subcomplex subunit 1 [K03945]
  142543075: NADH dehydrogenase (ubiquinone) 1 alpha subcomplex subunit 2 [K03946]
  142533465: NADH dehydrogenase (ubiquinone) 1 alpha subcomplex subunit 5 [K03949]
  142553733: NADH dehydrogenase (ubiquinone) 1 alpha subcomplex subunit 6 [K03950]
  142540503: NADH dehydrogenase [ubiquinone] 1 alpha subcomplex subunit 8-B-like [K03952]
  142545164: NADH dehydrogenase (ubiquinone) 1 alpha subcomplex subunit 9 [K03953]
  142539438: acyl carrier protein 1, mitochondrial [K03955]
  142533417: NADH dehydrogenase (ubiquinone) 1 beta subcomplex subunit 7 [K03963]
  142542984: cytochrome c-like [K08738]
  142532240: NADH dehydrogenase (ubiquinone) 1 alpha subcomplex subunit 12 [K11352]

Name of this pathway: Oxidative phosphorylation - Primulina tabacum
KEGG pathway ptab00190
Class: Metabolism > Energy metabolism

Modules complete in this genome:
  NAD(P)H:quinone oxidoreductase, chloroplasts and cyanobacteria (M00145)
  F-type ATPase, prokaryotes and chloroplasts (M00157)
